Organism: Haloquadratum walsbyi C23 DSM 16854 C23, genome GCF_000237865.1 (Euryarchaeota); 5 of 8 orthologous groups of one pathway present.

- CdsA, CDP-diglyceride synthetase (COG0575; EC 2.7.7.41): HQRW_RS12510 (WP_049892345.1, 179 aa)
- Cls, Phosphatidylserine/phosphatidylglycerophosphate/cardiolipin synthase (COG1502; EC 2.7.8.8): HQRW_RS03225 (WP_049891598.1, 591 aa)
- Psd, Phosphatidylserine decarboxylase (COG0688; EC 4.1.1.65): HQRW_RS13185 (WP_014556982.1, 210 aa)
- PgsA, Phosphatidylglycerophosphate synthase (COG0558; EC 2.7.8.5): HQRW_RS03985 (WP_014555552.1, 294 aa), HQRW_RS12965 (WP_014556950.1, 204 aa)
- PgpB, Membrane-associated phospholipid phosphatase (COG0671; EC 3.1.3.27): HQRW_RS13755 (WP_231852365.1, 331 aa)
Not found in this genome: PlsB (COG2937), PlsC (COG0204), PgpA (COG1267)

Pathway or system: Phospholipid biosynthesis.
